Pentose phosphate pathway in Babesia ovata

Class: Carbohydrate degradation. Proteins placed by automatic annotation (unreviewed entries).

Sub-pathway: D-ribose 5-phosphate from D-ribulose 5-phosphate (non-oxidative stage)
Step 1 of 1: ribose-5-phosphate isomerase (EC 5.3.1.6). Genes: BOVATA_009380 (A0A2H6K8X1)
  aldehydo-D-ribose 5-phosphate = D-ribulose 5-phosphate [RHEA:14657]

Sub-pathway: D-ribulose 5-phosphate from D-glucose 6-phosphate (oxidative stage)
Step 3 of 3: phosphogluconate dehydrogenase (NADP(+)-dependent, decarboxylating) (EC 1.1.1.44). Genes: BOVATA_013210 (A0A2H6KA14)
  6-phospho-D-gluconate + NADP(+) = D-ribulose 5-phosphate + CO2 + NADPH [RHEA:10116]
